Organism: Oryza alta
Source: MapMan bin assignment (PLAZA 5.0)

Scaffold component (2):
GWHGAZTO049720 GWHGAZTO096292

Component OHP1 (3):
GWHGAZTO033799 GWHGAZTO066827 GWHGAZTO082798

Component OHP2 (2):
GWHGAZTO003602 GWHGAZTO055969

MapMan bin: Photosynthesis > photophosphorylation > photosystem II > assembly > HCF244-OHP assembly factor complex
Identifier: 1.1.1.3.7
Parent bin: Photosynthesis > photophosphorylation > photosystem II > assembly
Child terms with annotated genes: Photosynthesis > photophosphorylation > photosystem II > assembly > HCF244-OHP assembly factor complex > scaffold component HCF244 (2); Photosynthesis > photophosphorylation > photosystem II > assembly > HCF244-OHP assembly factor complex > component OHP1 (3); Photosynthesis > photophosphorylation > photosystem II > assembly > HCF244-OHP assembly factor complex > component OHP2 (2)
